Pyrroloquinoline quinone biosynthesis in Pseudogulbenkiania subflava DSM 22618

Class: Cofactor biosynthesis. Proteins placed by automatic annotation (unreviewed entries).

Member: pyrroloquinoline-quinone synthase (EC 1.3.3.11). Genes: pqqC (SAMN02745746_02820, A0A1Y6BZE8)
  6-(2-amino-2-carboxyethyl)-7,8-dioxo-1,2,3,4,7,8-hexahydroquinoline-2,4-dicarboxylate + 3 O2 = pyrroloquinoline quinone + 2 H2O2 + 2 H2O + H(+) [RHEA:10692]
Member: PqqA peptide cyclase (EC 1.21.98.4). Genes: pqqE (SAMN02745746_02358, A0A1Y6BUH2), pqqE (SAMN02745746_02822, A0A1Y6BZF5)
  [PQQ precursor protein] + S-adenosyl-L-methionine = E-Y cross-linked-[PQQ precursor protein] + 5'-deoxyadenosine + L-methionine + H(+) [RHEA:56836]
Other members. Genes: SAMN02745746_02362 (A0A1Y6BWF3), SAMN02745746_02821 (A0A1Y6BZE7), pqqB (SAMN02745746_02819, A0A1Y6C5P3)
